One subsystem of Corynebacterium-Pseudopelargi (paromita98/RECONSTRUCTION-OF-GENOME-SCALE-METABOLIC-MODEL), a genome-scale metabolic model of Corynebacterium pseudopelargi: 7 reactions.

1. butanoyl-CoA:acetyl-CoA C-butanoyltransferase, EC 2.3.1.16, 2.3.1.9
   Acetyl-CoA + Butyryl-CoA <=> CoA + 3-Oxohexanoyl-CoA  (cytosol)

2. 3-Hydroxypropionyl-CoA hydro-lyase, EC 4.2.1.116
   3-Hydroxypropanoyl-CoA <=> H2O + Acrylyl-CoA  (cytosol)

3. acyl-CoA oxidase (octadecanoyl-CoA), peroxisomal, EC 1.3.3.6
   H+ + O2 + strcoa => H2O2 + (2E)-Octadecenoyl-CoA  (cytosol)

4. acyl-CoA oxidase (hexadecanoyl-CoA), peroxisomal, EC 1.3.3.6
   O2 + Palmitoyl-CoA => H2O2 + (2E)-Hexadecenoyl-CoA  (cytosol)

5. acyl-CoA oxidase, EC 1.3.3.6
   O2 + Myristoyl-CoA => H2O2 + (2E)-Tetradecenoyl-CoA  (cytosol)

6. acyl-CoA oxidase (dodecanoyl-CoA), peroxisomal, EC 1.3.3.6
   O2 + Lauroyl-CoA => H2O2 + (2E)-Dodecenoyl-CoA  (cytosol)

7. acyl-CoA oxidase (decanoyl-CoA), peroxisomal, EC 1.3.3.6
   O2 + Decanoyl-CoA => H2O2 + (2E)-Decenoyl-CoA  (cytosol)

Subsystem: docosahexaenoate biosynthesis III (6-desaturase, mammals)